A KEGG organism pathway
Organism: Vibrio alfacsensis (Prokaryotes > Bacteria > other Gammaproteobacteria > Vibrio)
Derived from the reference map by orthology, which does not show that the pathway is active here.

Interactions and regulation (reference wiring, genes placed by orthology)
- Key: -> activation, -| inhibition, => induced expression, =| repressed expression, --- binding, -+- dissociation, ..> indirect effect, -/- lost interaction, ... state change.
- ptsI -> D1115_11240 [ptsH] (phosphorylation)
- D1115_11240 [ptsH] -> the complex of D1115_11250 [crr] + D1115_09995 [ptsG]; D1115_11085 [nagE]; D1115_11250 [crr]; D1115_04670 [scrA]; the complex of D1115_11715 [treB] + D1115_11250 [crr]; D1115_08080 [mngA]; the complex of D1115_15620 [agaV] + D1115_15630 [agaE] + D1115_15625 [agaW] + D1115_15635 [agaF]; D1115_15635 [agaF] (phosphorylation)
- The complex of D1115_11250 [crr] + D1115_09995 [ptsG] is linked to D-Glucose 6-phosphate (relation type not given)
- D1115_11085 [nagE] is linked to N-Acetyl-D-glucosamine 6-phosphate (relation type not given)
- D1115_11250 [crr] is linked to Maltose 6'-phosphate/D-Glucose 6-phosphate (relation type not given)
- D1115_04670 [scrA] is linked to Sucrose 6-phosphate (relation type not given)
- D1115_11250 [crr] is linked to Arbutin 6-phosphate/Salicin 6-phosphate/6-Phospho-beta-D-glucosyl-(1,4)-D-glucose (relation type not given)
- D1115_15635 [agaF] is linked to D-Galactosamine 6-phosphate (relation type not given)
- The complex of D1115_15620 [agaV] + D1115_15630 [agaE] + D1115_15625 [agaW] + D1115_15635 [agaF] is linked to N-Acetyl-D-galactosamine 6-phosphate (relation type not given)
- D1115_11250 [crr] is linked to N-Acetylmuramic acid 6-phosphate (relation type not given)
- The complex of D1115_11715 [treB] + D1115_11250 [crr] is linked to alpha,alpha'-Trehalose 6-phosphate (relation type not given)
- D1115_08080 [mngA] is linked to 2-O-(6-Phospho-alpha-mannosyl)-D-glycerate (relation type not given)
- ptsI -> D1115_18535 [fruB]/D1115_11240 [ptsH] (phosphorylation)
- D1115_18535 [fruB]/D1115_11240 [ptsH] -> D1115_18525 [fruA]/D1115_20915 [fruAb] (phosphorylation)
- D-Glucose is linked to the complex of D1115_11250 [crr] + D1115_09995 [ptsG] (relation type not given)
- pfkB is linked to beta-D-Fructose 1,6-bisphosphate (relation type not given)
- N-Acetyl-D-glucosamine is linked to D1115_11085 [nagE] (relation type not given)
- Maltose/D-Glucose is linked to D1115_11250 [crr] (relation type not given)
- ptsP -> D1115_02075 [ptsO] (phosphorylation)
- D1115_02075 [ptsO] -> ptsN/D1115_20920 [ptsN] (phosphorylation)
- Sucrose is linked to D1115_04670 [scrA] (relation type not given)
- Arbutin/Salicin/Cellobiose is linked to D1115_11250 [crr] (relation type not given)
- N-Acetyl-D-galactosamine is linked to the complex of D1115_15620 [agaV] + D1115_15630 [agaE] + D1115_15625 [agaW] + D1115_15635 [agaF] (relation type not given)
- D-Galactosamine is linked to D1115_15635 [agaF] (relation type not given)
- Nitrogen is linked to ptsN/D1115_20920 [ptsN] (relation type not given)
- alpha,alpha-Trehalose is linked to the complex of D1115_11715 [treB] + D1115_11250 [crr] (relation type not given)
- N-Acetylmuramate is linked to D1115_11250 [crr] (relation type not given)
- 2-O-(alpha-D-Mannosyl)-D-glycerate is linked to D1115_08080 [mngA] (relation type not given)

Genes
- ptsI (D1115_11245): phosphoenolpyruvate-protein phosphotransferase PtsI [K08483; EC 2.7.3.9]
- D1115_11240: HPr family phosphocarrier protein [K02784]
- D1115_11250: PTS glucose transporter subunit IIA [K02777; EC 2.7.1.-]
- D1115_09995: PTS glucose transporter subunit IIBC [K02779; EC 2.7.1.199]
- D1115_11085: PTS N-acetylmuramic acid transporter subunit IIBC [K02804; EC 2.7.1.193]
- D1115_04670: PTS maltose transporter subunit IIBC [K02810; EC 2.7.1.211]
- D1115_11715: PTS trehalose transporter subunit IIBC [K02819; EC 2.7.1.201]
- D1115_08080: PTS 2-O-a-mannosyl-D-glycerate transporter subunit IIABC [K11200; EC 2.7.1.195]
- D1115_15635: PTS sugar transporter subunit IIA [K02744; EC 2.7.1.-]
- D1115_15620: PTS system mannose/fructose/N-acetylgalactosamine-transporter subunit IIB [K02745; EC 2.7.1.-]
- D1115_15625: PTS mannose/fructose/sorbose/N-acetylgalactosamine transporter subunit IIC [K02746]
- D1115_15630: PTS system mannose/fructose/sorbose family transporter subunit IID [K02747]
- D1115_18535: HPr family phosphocarrier protein [K11183; EC 2.7.1.202]
- D1115_18525: PTS fructose transporter subunit IIBC [K02770; EC 2.7.1.202]
- D1115_20915: PTS fructose transporter subunit IIB [K02769; EC 2.7.1.202]
- pfkB (D1115_18530): 1-phosphofructokinase [K00882; EC 2.7.1.56]
- ptsP (D1115_12745): phosphoenolpyruvate-protein phosphotransferase PtsP [K08484; EC 2.7.3.9]
- D1115_02075: HPr family phosphocarrier protein [K08485]
- ptsN (D1115_02085): PTS IIA-like nitrogen-regulatory protein PtsN [K02806; EC 2.7.1.-]
- D1115_20920: PTS fructose transporter subunit IIA [K02806; EC 2.7.1.-]

The pathway described above: Phosphotransferase system (PTS) - Vibrio alfacsensis
KEGG pathway vaf02060
Class: Environmental Information Processing > Membrane transport

The phosphoenolpyruvate (PEP)-dependent phosphotransferase system (PTS) is a major mechanism used by bacteria for uptake of carbohydrates, particularly hexoses, hexitols, and disaccharides, where the source of energy is from PEP. The PTS consists of two general components, enzyme I (EI) and histidine phosphocarrier protein (HPr), and of membrane-bound sugar specific permeases (enzymes II). Each enzyme II (EII) complex consists of one or two hydrophobic integral membrane domains (domains C and D) and two hydrophilic domains (domains A and B). EII complexes may exist as distinct proteins or as a single multidomain protein. The PTS catalyzes the uptake of carbohydrates and their conversion into their respective phosphoesters during transport. There are four successive phosphoryl transfers in the PTS. Initial autophosphorylation of EI, using PEP as a substrate, is followed by transfer of the phosphoryl group from EI to HPr. EIIA catalyzes the self-phosphoryl transfer from HPr after which the phosphoryl group is transferred to histidine or cysteine residues of EIIB. The sugar is transported through the membrane-bound EIIC and is phosphorylated by the appropriate sugar-specific EIIB.
